Organism: Vibrio anguillarum. Proteins placed by automatic annotation (unreviewed entries).

Sub-pathway: protoheme from protoporphyrin-IX
Step 1 of 1: protoporphyrin ferrochelatase (EC 4.98.1.1); coproporphyrin ferrochelatase (EC 4.99.1.9). Genes: hemH (DYL72_12565, A0A289GAX6)
  heme b + 2 H(+) = protoporphyrin IX + Fe(2+) [RHEA:22584]
  Fe-coproporphyrin III + 2 H(+) = coproporphyrin III + Fe(2+) [RHEA:49572]

Not placed at a step:
Other members. Genes: DYL72_07925 (A0A289G8J4)

Pathway: protoheme biosynthesis (porphyrin-containing compound metabolism) in Vibrio anguillarum.
